Glycosaminoglycan biosynthesis - chondroitin sulfate / dermatan sulfate - Nestor notabilis (Kea)
KEGG pathway nnt00532
Organism: Nestor notabilis (Kea) (Eukaryotes > Animals > Birds > Psittaciformes)
Projected from a reference pathway through KEGG orthologs, so not all of it need apply to this organism.
Class: Metabolism > Glycan biosynthesis and metabolism

Glycosaminoglycan biosynthesis, chondroitin sulfate backbone (module M00058, complete in this genome)
1) (Gal)2 (GlcA)1 (Xyl)1 (Ser)1 => (Gal)2 (GalNAc)1 (GlcA)1 (Xyl)1 (Ser)1. UDP-N-acetyl-D-galactosamine + G00157 <=> UDP + G00158 (R05929, EC 2.4.1.174). Catalysed by chondroitin sulfate N-acetylgalactosaminyltransferase 1/2: CSGALNACT2 (104405593), CSGALNACT1 (104410665).
2) (Gal)2 (GalNAc)1 (GlcA)1 (Xyl)1 (Ser)1 => (Gal)2 (GalNAc)1 (GlcA)2 (Xyl)1 (Ser)1. UDP-D-glucuronate + G00158 <=> UDP + G00159 (R05931, EC 2.4.1.226). Catalysed by chondroitin polymerizing factor: CHPF (104405359); chondroitin polymerizing factor 2: CHPF2 (104399446); chondroitin sulfate synthase: CHSY1 (104399777), 104406944.
3) (Gal)2 (GalNAc)1 (GlcA)2 (Xyl)1 (Ser)1 => (Gal)2 (GalNAc)2 (GlcA)2 (Xyl)1 (Ser)1. UDP-N-acetyl-D-galactosamine + G00159 <=> UDP + G00160 (R05932, EC 2.4.1.175). Catalysed by chondroitin polymerizing factor: CHPF; chondroitin sulfate synthase: CHSY1, 104406944.

Glycosaminoglycan biosynthesis, linkage tetrasaccharide (module M00057, partly present)
1) [Protein]-L-serine => (Xyl)1 (Ser)1. UDP-D-xylose + [Protein]-L-serine <=> UDP + G00154 (R05925, EC 2.4.2.26). Catalysed by protein xylosyltransferase: XYLT2 (104405707), XYLT1 (104409747).
2) (Xyl)1 (Ser)1 => (Gal)1 (Xyl)1 (Ser)1. UDP-D-galactose + G00154 <=> UDP + G00155 (R05926, EC 2.4.1.133). Catalysed by xylosylprotein 4-beta-galactosyltransferase: B4GALT7 (104400468).
3) (Gal)1 (Xyl)1 (Ser)1 => (Gal)2 (Xyl)1 (Ser)1. UDP-D-galactose + G00155 <=> UDP + G00156 (R05927, EC 2.4.1.134). Catalysed by galactosylxylosylprotein 3-beta-galactosyltransferase: B3GALT6 (104403522).
4) (Gal)2 (Xyl)1 (Ser)1 => (Gal)2 (GlcA)1 (Xyl)1 (Ser)1. Reaction R05928. No gene is listed for this step.

Further reactions
Chondroitin <=> Dermatan (R04104, EC 5.1.3.19). Catalysed by chondroitin-glucuronate 5-epimerase: DSEL (104405398), DSE (104408872).

Other genes on the map
104403727: carbohydrate sulfotransferase 11 [K01017; EC 2.8.2.5]
CHST12 (104403459): carbohydrate sulfotransferase 12 [K04742; EC 2.8.2.5]
CHST11 (104411295): carbohydrate sulfotransferase 11 [K07779; EC 2.8.2.5]
CHST15 (104412285): carbohydrate sulfotransferase 15 [K08106; EC 2.8.2.33]
UST (104408431): uronyl 2-sulfotransferase [K03193; EC 2.8.2.-]

Modules complete in this genome
Glycosaminoglycan biosynthesis, chondroitin sulfate backbone (M00058)
